S-adenosyl-L-methionine biosynthesis in Marinimicrobium koreense

Class: Amino-acid biosynthesis. Proteins placed by automatic annotation (unreviewed entries).

Sub-pathway: S-adenosyl-L-methionine from L-methionine
Step 1 of 1: methionine adenosyltransferase (EC 2.5.1.6). Genes: metK (EDC38_2136, A0A3N1NRP6)
  L-methionine + ATP + H2O = S-adenosyl-L-methionine + phosphate + diphosphate [RHEA:21080]
